Pathway: Homologous recombination - Agrobacterium rubi
KEGG pathway arui03440
Organism: Agrobacterium rubi (Prokaryotes > Bacteria > Alphaproteobacteria > Agrobacterium)
Projected from a reference pathway through KEGG orthologs, so not all of it need apply to this organism.
Class: Genetic Information Processing > Replication and repair

Homologous recombination (HR) is essential for the accurate repair of DNA double-strand breaks (DSBs), potentially lethal lesions. HR takes place in the late S-G2 phase of the cell cycle and involves the generation of a single-stranded region of DNA, followed by strand invasion, formation of a Holliday junction, DNA synthesis using the intact strand as a template, branch migration and resolution. It is investigated that RecA/Rad51 family proteins play a central role. The breast cancer susceptibility protein Brca2 and the RecQ helicase BLM (Bloom syndrome mutated) are tumor suppressors that maintain genome integrity, at least in part, through HR.

Genes
recJ (G6M88_14105): single-stranded-DNA-specific exonuclease RecJ [K07462; EC 3.1.-.-]
G6M88_00440: single-stranded DNA-binding protein [K03111]
recF (G6M88_08080): DNA replication/repair protein RecF [K03629]
recO (G6M88_12535): DNA repair protein RecO [K03584]
recR (G6M88_07915): recombination protein RecR [K06187]
recA (G6M88_01500): recombinase RecA [K03553]
polA (G6M88_07835): DNA polymerase I [K02335; EC 2.7.7.7]
ruvA (G6M88_04950): Holliday junction branch migration protein RuvA [K03550]
ruvB (G6M88_04935): Holliday junction branch migration DNA helicase RuvB [K03551; EC 5.6.2.4]
ruvC (G6M88_04955): crossover junction endodeoxyribonuclease RuvC [K01159; EC 3.1.21.10]
recG (G6M88_02205): ATP-dependent DNA helicase RecG [K03655; EC 5.6.2.4]
dnaE (G6M88_13930): DNA polymerase III subunit alpha [K02337; EC 2.7.7.7]
G6M88_09145: DNA polymerase III subunit beta [K02338; EC 2.7.7.7]
G6M88_07900: DNA polymerase III subunit gamma/tau [K02343; EC 2.7.7.7]
G6M88_07035: DNA polymerase III subunit delta [K02340; EC 2.7.7.7]
G6M88_00535: DNA polymerase III subunit delta' [K02341; EC 2.7.7.7]
G6M88_02945: 3'-5' exonuclease [K02342; EC 2.7.7.7]
dnaQ (G6M88_07560): DNA polymerase III subunit epsilon [K02342; EC 2.7.7.7]
G6M88_12875: DNA polymerase III subunit chi [K02339; EC 2.7.7.7]
G6M88_06590: primosomal protein N' [K04066; EC 5.6.2.4]
